MapMan bin: RNA biosynthesis > transcriptional regulation > transcriptional repression
Species: Vanilla planifolia
Database: MapMan bin assignment (PLAZA 5.0)
Identifier: 15.5.51
Parent bin: RNA biosynthesis > transcriptional regulation
Child terms with annotated genes: RNA biosynthesis > transcriptional regulation > transcriptional repression > transcriptional co-repressor (TPL/TPR) (5); RNA biosynthesis > transcriptional regulation > transcriptional repression > transcriptional co-repressor (ECAP) (2); RNA biosynthesis > transcriptional regulation > transcriptional repression > transcriptional co-repressor (AFP/NINJA) (5); RNA biosynthesis > transcriptional regulation > transcriptional repression > transcriptional repressor (TIE/SPL) (4); RNA biosynthesis > transcriptional regulation > transcriptional repression > transcriptional repressor (NF-X1) (2); RNA biosynthesis > transcriptional regulation > transcriptional repression > LEUNIG-SEUSS repressor complex (10); RNA biosynthesis > transcriptional regulation > transcriptional repression > PPD-KIX repressor complex (2)

RNA biosynthesis > transcriptional regulation > transcriptional repression > transcriptional co-repressor (TPL/TPR) (5):
- HPP92_009023
- HPP92_000171
- HPP92_022028
- HPP92_000480
- HPP92_004790

RNA biosynthesis > transcriptional regulation > transcriptional repression > transcriptional co-repressor (ECAP) (2):
HPP92_005198 HPP92_024035

RNA biosynthesis > transcriptional regulation > transcriptional repression > transcriptional co-repressor (AFP/NINJA) (5):
HPP92_000937 HPP92_006324 HPP92_009945 HPP92_023635 HPP92_027881

RNA biosynthesis > transcriptional regulation > transcriptional repression > transcriptional repressor (TIE/SPL) (4):
- HPP92_002844
- HPP92_015977
- HPP92_019983
- HPP92_024624

RNA biosynthesis > transcriptional regulation > transcriptional repression > transcriptional repressor (NF-X1) (2):
- HPP92_013887
- HPP92_013879

RNA biosynthesis > transcriptional regulation > transcriptional repression > LEUNIG-SEUSS repressor complex (10):
HPP92_014749, HPP92_000671, HPP92_002047, HPP92_023243, HPP92_023323, HPP92_028136, HPP92_023336, HPP92_003271, HPP92_020753, HPP92_023337

RNA biosynthesis > transcriptional regulation > transcriptional repression > PPD-KIX repressor complex (2):
- HPP92_008171
- HPP92_023542
